Organism: Corynebacterium endometrii. Proteins placed by automatic annotation (unreviewed entries).

Sub-pathway: (R)-pantoate from 3-methyl-2-oxobutanoate
Step 1 of 2: 3-methyl-2-oxobutanoate hydroxymethyltransferase (EC 2.1.2.11). Genes: panB (CENDO_07185, A0A4P7QG28)
  (6R)-5,10-methylene-5,6,7,8-tetrahydrofolate + 3-methyl-2-oxobutanoate + H2O = 2-dehydropantoate + (6S)-5,6,7,8-tetrahydrofolate [RHEA:11824]
Step 2 of 2: 2-dehydropantoate 2-reductase (EC 1.1.1.169). Genes: CENDO_04335 (A0A4P7QHE9)
  (R)-pantoate + NADP(+) = 2-dehydropantoate + NADPH + H(+) [RHEA:16233]

Sub-pathway: (R)-pantothenate from (R)-pantoate and beta-alanine
Step 1 of 1: pantoate--beta-alanine ligase (AMP-forming) (EC 6.3.2.1). Genes: panC1 (CENDO_07195, A0A4P7QGI7), panC2 (CENDO_09975, A0A4P7QHV5)
  (R)-pantoate + beta-alanine + ATP = (R)-pantothenate + AMP + diphosphate + H(+) [RHEA:10912]

Pathway: (R)-pantothenate biosynthesis (cofactor biosynthesis) in Corynebacterium endometrii.
